# Amino acid metabolism > amino acid degradation > branched-chain amino acids > acyl-CoA dehydrogenase oxidation > ETF electron transfer flavoprotein heterodimer

Organism: Marchantia polymorpha
Source: MapMan bin assignment (MapMan store resource 538)

Amino acid metabolism > amino acid degradation > branched-chain amino acids > acyl-CoA dehydrogenase oxidation > ETF electron transfer flavoprotein heterodimer > subunit alpha (1):
mapoly0055s0094

Amino acid metabolism > amino acid degradation > branched-chain amino acids > acyl-CoA dehydrogenase oxidation > ETF electron transfer flavoprotein heterodimer > subunit beta (1):
mapoly0061s0138

Identifier: 4.6.7.8.1
Parent bin: Amino acid metabolism > amino acid degradation > branched-chain amino acids > acyl-CoA dehydrogenase oxidation
Child terms with annotated genes: Amino acid metabolism > amino acid degradation > branched-chain amino acids > acyl-CoA dehydrogenase oxidation > ETF electron transfer flavoprotein heterodimer > subunit alpha (1); Amino acid metabolism > amino acid degradation > branched-chain amino acids > acyl-CoA dehydrogenase oxidation > ETF electron transfer flavoprotein heterodimer > subunit beta (1)
